Oxidative phosphorylation - Pacificitalea manganoxidans
KEGG pathway cmag00190
Organism: Pacificitalea manganoxidans (Prokaryotes > Bacteria > Alphaproteobacteria > Pacificitalea)
Projected from a reference pathway through KEGG orthologs, so not all of it need apply to this organism.
Class: Metabolism > Energy metabolism

Reactions
* Succinate + Quinone => Fumarate + Hydroquinone. Quinone + Succinate <=> Hydroquinone + Fumarate (R02164, EC 1.3.5.1). Catalysed by succinate dehydrogenase flavoprotein subunit: CBW24_13055; succinate dehydrogenase iron-sulfur subunit: CBW24_13035; succinate dehydrogenase cytochrome b subunit: CBW24_13065; succinate dehydrogenase membrane anchor subunit: CBW24_13060.
* Ubiquinone + NADH + H+ => Ubiquinol + NAD+. Ubiquinone + NADH + H+ + 4 H+ <=> Ubiquinol + NAD+ + 4 H+ (R11945, EC 7.1.1.2). Catalysed by NADH-quinone oxidoreductase subunit A: CBW24_06535; NADH-quinone oxidoreductase subunit B: CBW24_06540; NADH-quinone oxidoreductase subunit C: CBW24_06545; NADH-quinone oxidoreductase subunit D: CBW24_06555; NADH-quinone oxidoreductase subunit E: CBW24_06560; NADH-quinone oxidoreductase subunit F: CBW24_06570; NADH-quinone oxidoreductase subunit G: CBW24_06580; NADH-quinone oxidoreductase subunit H: CBW24_06590; NADH-quinone oxidoreductase subunit I: CBW24_06595; NADH-quinone oxidoreductase subunit J: CBW24_06605; NADH-quinone oxidoreductase subunit K: CBW24_06610; NADH-quinone oxidoreductase subunit L: CBW24_06615; NADH-quinone oxidoreductase subunit M: CBW24_06620; NADH-quinone oxidoreductase subunit N: CBW24_06625.

Other genes on the map
* CBW24_01030: ubiquinol-cytochrome c reductase iron-sulfur subunit [K00411; EC 7.1.1.8]
* CBW24_01025: cytochrome b [K00412]
* CBW24_01020: cytochrome c1 [K00413]
* CBW24_13290: protoheme IX farnesyltransferase [K02257; EC 2.5.1.141]
* CBW24_13275: cytochrome c oxidase subunit 3 [K02276; EC 7.1.1.9]
* CBW24_06315: cytochrome c oxidase subunit I [K02274; EC 7.1.1.9]
* CBW24_11540: cytochrome c oxidase subunit I [K15408; EC 7.1.1.9]
* CBW24_11535: cytochrome c oxidase subunit II [K02275; EC 7.1.1.9]
* CBW24_13295: cytochrome c oxidase subunit II [K02275; EC 7.1.1.9]
* CBW24_13280: cytochrome c oxidase assembly protein [K02258]
* CBW24_10700: heme A synthase [K02259; EC 1.17.99.9]
* CBW24_05945: cytochrome-c oxidase, cbb3-type subunit I [K00404; EC 7.1.1.9]
* CBW24_05950: cytochrome-c oxidase, cbb3-type subunit II [K00405]
* CBW24_05955: CcoQ/FixQ family Cbb3-type cytochrome c oxidase assembly chaperone [K00407]
* CBW24_05960: cytochrome-c oxidase, cbb3-type subunit III [K00406]
* CBW24_05290: cytochrome ubiquinol oxidase subunit I [K00425; EC 7.1.1.7]
* CBW24_05285: cytochrome d ubiquinol oxidase subunit II [K00426; EC 7.1.1.7]
* CBW24_14395: cytochrome c family protein [K08738]
* CBW24_01360: hypothetical protein [K08738]
* CBW24_12360: F0F1 ATP synthase subunit alpha [K02111; EC 7.1.2.2, 7.2.2.1]
* CBW24_12350: F0F1 ATP synthase subunit beta [K02112; EC 7.1.2.2, 7.2.2.1]
* CBW24_12355: F0F1 ATP synthase subunit gamma [K02115]
* CBW24_12365: F0F1 ATP synthase subunit delta [K02113]
* atpC (CBW24_12345): F0F1 ATP synthase subunit epsilon [K02114]
* CBW24_02515: F0F1 ATP synthase subunit A [K02108]
* CBW24_02525: ATP F0F1 synthase subunit B' [K02109]
* CBW24_02530: ATP F0F1 synthase subunit B [K02109]
* CBW24_02520: F0F1 ATP synthase subunit C [K02110]
* CBW24_12295: manganese-dependent inorganic pyrophosphatase [K15986; EC 3.6.1.1]
* CBW24_10460: RNA degradosome polyphosphate kinase [K00937; EC 2.7.4.1]
* CBW24_09495: polyphosphate kinase 2 [K22468; EC 2.7.4.34]

Modules complete in this genome
* Cytochrome c oxidase, cbb3-type (M00156)
* NADH:quinone oxidoreductase, prokaryotes (M00144)
* Succinate dehydrogenase, prokaryotes (M00149)
* Cytochrome bc1 complex respiratory unit (M00151)
* Cytochrome c oxidase, prokaryotes (M00155)
* F-type ATPase, prokaryotes and chloroplasts (M00157)
